MapMan bin: Phytohormone action > brassinosteroid > biosynthesis
Species: Physcomitrium patens
Database: MapMan bin assignment (PLAZA 5.0)
Identifier: 11.3.1
Parent bin: Phytohormone action > brassinosteroid
Child terms with annotated genes: Phytohormone action > brassinosteroid > biosynthesis > steroid 5-alpha-reductase (DET2) (1)

Phytohormone action > brassinosteroid > biosynthesis > steroid 5-alpha-reductase (DET2) (1):
- LOC112283119 (uncharacterized LOC112283119)
